Nucleotide excision repair - Ostrinia nubilalis (European corn borer)
KEGG pathway onu03420
Organism: Ostrinia nubilalis (European corn borer) (Eukaryotes > Animals > Insects > Lepidoptera)
The steps and any description are KEGG's general ones. This genome's genes are matched to them by orthology.
Class: Genetic Information Processing > Replication and repair

Genes
* Roc1a (135073305): RING-box protein 1A [K03868; EC 2.3.2.32]
* 135073638: RING-box protein 1A-like [K03868; EC 2.3.2.32]
* Cul4 (135074161): cullin-4A [K10609]
* pic (135080781): DNA damage-binding protein 1 [K10610]
* Xpc (135073233): DNA repair protein complementing XP-C cells homolog [K10838]
* Rad23 (135072252): UV excision repair protein RAD23 homolog A [K10839]
* 135086060: uncharacterized protein LOC135086060 isoform X1 [K10840]
* RpII215 (135071760): DNA-directed RNA polymerase II subunit RPB1 [K03006; EC 2.7.7.6]
* RpII140 (135087690): DNA-directed RNA polymerase II subunit RPB2 [K03010; EC 2.7.7.6]
* RpII33 (135080388): DNA-directed RNA polymerase II subunit RPB3 [K03011]
* Polr2D (135075162): DNA-directed RNA polymerase II subunit Rpb4 [K03012]
* Rpb5 (135079687): DNA-directed RNA polymerases I, II, and III subunit RPABC1 [K03013]
* RpII18 (135081538): DNA-directed RNA polymerases I, II, and III subunit RPABC2 [K03014]
* Rpb7 (135080539): DNA-directed RNA polymerase II subunit RPB7 [K03015]
* Rpb8 (135086191): DNA-directed RNA polymerases I, II, and III subunit RPABC3 [K03016]
* RpII15 (135085973): DNA-directed RNA polymerase II subunit RPB9 [K03017]
* Rpb10 (135084192): DNA-directed RNA polymerases I, II, and III subunit RPABC5 [K03007]
* Rpb12 (135072604): DNA-directed RNA polymerases I, II, and III subunit RPABC4 [K03009]
* Rpb11 (135071956): DNA-directed RNA polymerase II subunit RPB11 [K03008]
* Polr2M (135072301): DNA-directed RNA polymerase II subunit GRINL1A [K21987]
* Cdk7 (135079298): cyclin-dependent kinase 7 [K02202; EC 2.7.11.22, 2.7.11.23]
* Mat1 (135083444): CDK-activating kinase assembly factor MAT1 [K10842]
* CycH (135081684): cyclin-H [K06634]
* hay (135077592): general transcription and DNA repair factor IIH helicase subunit XPB [K10843; EC 5.6.2.4]
* Xpd (135079213): general transcription and DNA repair factor IIH helicase subunit XPD [K10844; EC 5.6.2.3]
* Tfb5 (135078524): general transcription factor IIH subunit 5 [K10845]
* Tfb1 (135081836): general transcription factor IIH subunit 1 [K03141]
* Tfb4 (135083741): general transcription factor IIH subunit 3 [K03143]
* mrn (135079795): LOW QUALITY PROTEIN: general transcription factor IIH subunit 4 [K03144]
* mus201 (135087635): DNA excision repair protein ERCC-5 homolog isoform X1 [K10846]
* Xpac (135074055): DNA repair protein complementing XP-A cells homolog isoform X1 [K10847]
* RpA-70 (135075783): replication protein A 70 kDa DNA-binding subunit [K07466]
* RPA2 (135075114): replication protein A 32 kDa subunit [K10739]
* mei-9 (135072467): DNA repair endonuclease XPF [K10848; EC 3.1.-.-]
* Ercc1 (135073774): DNA excision repair protein ERCC-1 [K10849]
* PolD1 (135071770): DNA polymerase delta catalytic subunit [K02327; EC 2.7.7.7]
* PolD2 (135077498): DNA polymerase delta subunit 2 [K02328]
* PolD3 (135076681): DNA polymerase delta subunit 3 [K03504]
* DNApol-epsilon255 (135080853): DNA polymerase epsilon catalytic subunit 1 [K02324; EC 2.7.7.7]
* DNApol-epsilon58 (135083465): DNA polymerase epsilon subunit 2 [K02325; EC 2.7.7.7]
* Chrac-14 (135084518): DNA polymerase epsilon subunit 3 [K02326; EC 2.7.7.7]
* 135071247: DNA polymerase epsilon subunit 4-like [K03506; EC 2.7.7.7]
* 135071544: DNA polymerase epsilon subunit 4-like [K03506; EC 2.7.7.7]
* Pcna (135088493): proliferating cell nuclear antigen [K04802]
* Gnf1 (135084785): replication factor C subunit 1 [K10754]
* RfC4 (135081004): replication factor C subunit 2 [K10755]
* 135083978: replication factor C subunit 4 isoform X1 [K10755]
* RfC3 (135075199): replication factor C subunit 5 [K10756]
* RfC38 (135076122): replication factor C subunit 3 [K10756]
* DNAlig1 (135082640): DNA ligase 1 [K10747; EC 6.5.1.1, 6.5.1.6, 6.5.1.7]
